Menaquinone biosynthesis in Salsuginibacillus halophilus

Class: Quinol/quinone metabolism. Proteins placed by automatic annotation (unreviewed entries).

Sub-pathway: menaquinol from 1,4-dihydroxy-2-naphthoate
Step 1 of 2: 1,4-dihydroxy-2-naphthoate polyprenyltransferase (EC 2.5.1.74). Genes: menA (B0H94_103128, A0A2P8HWB6)
  an all-trans-polyprenyl diphosphate + 1,4-dihydroxy-2-naphthoate + H(+) = a 2-demethylmenaquinol + CO2 + diphosphate [RHEA:26478]
Step 2 of 2: demethylmenaquinone methyltransferase (EC 2.1.1.163). Genes: menG (B0H94_103103, A0A2P8HW75)
  a 2-demethylmenaquinol + S-adenosyl-L-methionine = a menaquinol + S-adenosyl-L-homocysteine + H(+) [RHEA:42640]

Not placed at a step:
Member: o-succinylbenzoate--CoA ligase (EC 6.2.1.26). Genes: menE (B0H94_103133, A0A2P8HWB0)
  2-succinylbenzoate + ATP + CoA = 2-succinylbenzoyl-CoA + AMP + diphosphate [RHEA:17009]
Member: 2-succinyl-5-enolpyruvyl-6-hydroxy-3-cyclohexene-1-carboxylic-acid synthase (EC 2.2.1.9). Genes: menD (B0H94_103130, A0A2P8HWG1)
  isochorismate + 2-oxoglutarate + H(+) = 5-enolpyruvoyl-6-hydroxy-2-succinyl-cyclohex-3-ene-1-carboxylate + CO2 [RHEA:25593]
Member: 2-succinyl-6-hydroxy-2,4-cyclohexadiene-1-carboxylate synthase (EC 4.2.99.20). Genes: menH (B0H94_103131, A0A2P8HWB8)
  5-enolpyruvoyl-6-hydroxy-2-succinyl-cyclohex-3-ene-1-carboxylate = (1R,6R)-6-hydroxy-2-succinyl-cyclohexa-2,4-diene-1-carboxylate + pyruvate [RHEA:25597]
Member: 1,4-dihydroxy-2-naphthoyl-CoA synthase (EC 4.1.3.36). Genes: menB (B0H94_103132, A0A2P8HWB4)
  2-succinylbenzoyl-CoA + H(+) = 1,4-dihydroxy-2-naphthoyl-CoA + H2O [RHEA:26562]
Other members. Genes: B0H94_103134 (A0A2P8HWA7)
